Phospholipid metabolism in Candidatus Nitrosopumilus sediminis

Class: Lipid metabolism. Proteins placed by automatic annotation (unreviewed entries).

Member: archaetidylinositol phosphate synthase (EC 2.7.8.39). Genes: NSED_05160 (K0BET6)
  CDP-2,3-bis-O-(phytanyl)-sn-glycerol + 1D-myo-inositol 3-phosphate = saturated 1-archaetidyl-1D-myo-inositol 3-phosphate + CMP + H(+) [RHEA:36823]
